Phosphatidylserine biosynthesis in Tursiops truncatus

Class: Phospholipid metabolism. Proteins placed by automatic annotation (unreviewed entries).

Member: L-serine-phosphatidylethanolamine phosphatidyltransferase (EC 2.7.8.29). Genes: PTDSS2 (A0A6J3RS83)
  a 1,2-diacyl-sn-glycero-3-phosphoethanolamine + L-serine = a 1,2-diacyl-sn-glycero-3-phospho-L-serine + ethanolamine [RHEA:27606]
  1-octadecanoyl-2-(9Z-octadecenoyl)-sn-glycero-3-phosphoethanolamine + L-serine = 1-octadecanoyl-2-(9Z-octadecenoyl)-sn-glycero-3-phospho-L-serine + ethanolamine [RHEA:40795]
  1-(1Z-octadecenyl)-2-(4Z,7Z,10Z,13Z,16Z,19Z-docosahexaenoyl)-sn-glycero-3-phosphoethanolamine + L-serine = 1-(1Z-octadecenyl)-2-(4Z,7Z,10Z,13Z,16Z,19Z-docosahexaenoyl)-sn-glycero-3-phospho-L-serine + ethanolamine [RHEA:41496]
  1-octadecanoyl-2-(4Z,7Z,10Z,13Z,16Z,19Z-docosahexaenoyl)-sn-glycero-3-phosphoethanolamine + L-serine = 1-octadecanoyl-2-(4Z,7Z,10Z,13Z,16Z,19Z-docosahexaenoyl)-sn-glycero-3-phosphoserine + ethanolamine [RHEA:41492]
  1-(1Z-octadecenyl)-2-(9Z-octadecenoyl)-sn-glycero-3-phosphoethanolamine + L-serine = 1-(1Z-octadecenyl)-2-(9Z-octadecenoyl)-sn-glycero-3-phospho-L-serine + ethanolamine [RHEA:41600]
  1-hexadecanoyl-2-(4Z,7Z,10Z,13Z,16Z,19Z-docosahexaenoyl)-sn-glycero-3-phosphoethanolamine + L-serine = 1-hexadecanoyl-2-(4Z,7Z,10Z,13Z,16Z,19Z-docosahexaenoyl)-sn-glycero-3-phosphoserine + ethanolamine [RHEA:41488]
  1-octadecanoyl-2-(5Z,8Z,11Z,14Z)-eicosatetraenoyl-sn-glycero-3-phosphoethanolamine + L-serine = 1-octadecanoyl-2-(5Z,8Z,11Z,14Z)-eicosatetraenoyl-sn-glycero-3-phosphoserine + ethanolamine [RHEA:41500]
  1-hexadecanoyl-2-(9Z-octadecenoyl)-sn-glycero-3-phosphoethanolamine + L-serine = 1-hexadecanoyl-2-(9Z-octadecenoyl)-sn-glycero-3-phospho-L-serine + ethanolamine [RHEA:41484]
  1-(1Z-octadecenyl)-2-(5Z,8Z,11Z,14Z- eicosatetraenoyl)-sn-glycero-3-phosphoethanolamine + L-serine = 1-(1Z-octadecenyl)-2-(5Z,8Z,11Z,14Z-eicosatetraenoyl)-sn-glycero-3-phospho-L-serine + ethanolamine [RHEA:41604]
Member: L-serine-phosphatidylethanolamine phosphatidyltransferase (EC 2.7.8.29). Genes: PTDSS2 (A0A6J3RST1)
  a 1,2-diacyl-sn-glycero-3-phosphoethanolamine + L-serine = a 1,2-diacyl-sn-glycero-3-phospho-L-serine + ethanolamine [RHEA:27606]
  1-hexadecanoyl-2-(9Z-octadecenoyl)-sn-glycero-3-phosphoethanolamine + L-serine = 1-hexadecanoyl-2-(9Z-octadecenoyl)-sn-glycero-3-phospho-L-serine + ethanolamine [RHEA:41484]
  1-octadecanoyl-2-(5Z,8Z,11Z,14Z)-eicosatetraenoyl-sn-glycero-3-phosphoethanolamine + L-serine = 1-octadecanoyl-2-(5Z,8Z,11Z,14Z)-eicosatetraenoyl-sn-glycero-3-phosphoserine + ethanolamine [RHEA:41500]
  1-(1Z-octadecenyl)-2-(9Z-octadecenoyl)-sn-glycero-3-phosphoethanolamine + L-serine = 1-(1Z-octadecenyl)-2-(9Z-octadecenoyl)-sn-glycero-3-phospho-L-serine + ethanolamine [RHEA:41600]
  1-(1Z-octadecenyl)-2-(5Z,8Z,11Z,14Z- eicosatetraenoyl)-sn-glycero-3-phosphoethanolamine + L-serine = 1-(1Z-octadecenyl)-2-(5Z,8Z,11Z,14Z-eicosatetraenoyl)-sn-glycero-3-phospho-L-serine + ethanolamine [RHEA:41604]
  1-octadecanoyl-2-(4Z,7Z,10Z,13Z,16Z,19Z-docosahexaenoyl)-sn-glycero-3-phosphoethanolamine + L-serine = 1-octadecanoyl-2-(4Z,7Z,10Z,13Z,16Z,19Z-docosahexaenoyl)-sn-glycero-3-phosphoserine + ethanolamine [RHEA:41492]
  1-(1Z-octadecenyl)-2-(4Z,7Z,10Z,13Z,16Z,19Z-docosahexaenoyl)-sn-glycero-3-phosphoethanolamine + L-serine = 1-(1Z-octadecenyl)-2-(4Z,7Z,10Z,13Z,16Z,19Z-docosahexaenoyl)-sn-glycero-3-phospho-L-serine + ethanolamine [RHEA:41496]
  1-hexadecanoyl-2-(4Z,7Z,10Z,13Z,16Z,19Z-docosahexaenoyl)-sn-glycero-3-phosphoethanolamine + L-serine = 1-hexadecanoyl-2-(4Z,7Z,10Z,13Z,16Z,19Z-docosahexaenoyl)-sn-glycero-3-phosphoserine + ethanolamine [RHEA:41488]
  1-octadecanoyl-2-(9Z-octadecenoyl)-sn-glycero-3-phosphoethanolamine + L-serine = 1-octadecanoyl-2-(9Z-octadecenoyl)-sn-glycero-3-phospho-L-serine + ethanolamine [RHEA:40795]
Member: L-serine-phosphatidylethanolamine phosphatidyltransferase (EC 2.7.8.29). Genes: PTDSS2 (A0A6J3RSX1)
  a 1,2-diacyl-sn-glycero-3-phosphoethanolamine + L-serine = a 1,2-diacyl-sn-glycero-3-phospho-L-serine + ethanolamine [RHEA:27606]
  1-octadecanoyl-2-(4Z,7Z,10Z,13Z,16Z,19Z-docosahexaenoyl)-sn-glycero-3-phosphoethanolamine + L-serine = 1-octadecanoyl-2-(4Z,7Z,10Z,13Z,16Z,19Z-docosahexaenoyl)-sn-glycero-3-phosphoserine + ethanolamine [RHEA:41492]
  1-hexadecanoyl-2-(9Z-octadecenoyl)-sn-glycero-3-phosphoethanolamine + L-serine = 1-hexadecanoyl-2-(9Z-octadecenoyl)-sn-glycero-3-phospho-L-serine + ethanolamine [RHEA:41484]
  1-octadecanoyl-2-(5Z,8Z,11Z,14Z)-eicosatetraenoyl-sn-glycero-3-phosphoethanolamine + L-serine = 1-octadecanoyl-2-(5Z,8Z,11Z,14Z)-eicosatetraenoyl-sn-glycero-3-phosphoserine + ethanolamine [RHEA:41500]
  1-(1Z-octadecenyl)-2-(9Z-octadecenoyl)-sn-glycero-3-phosphoethanolamine + L-serine = 1-(1Z-octadecenyl)-2-(9Z-octadecenoyl)-sn-glycero-3-phospho-L-serine + ethanolamine [RHEA:41600]
  1-hexadecanoyl-2-(4Z,7Z,10Z,13Z,16Z,19Z-docosahexaenoyl)-sn-glycero-3-phosphoethanolamine + L-serine = 1-hexadecanoyl-2-(4Z,7Z,10Z,13Z,16Z,19Z-docosahexaenoyl)-sn-glycero-3-phosphoserine + ethanolamine [RHEA:41488]
  1-(1Z-octadecenyl)-2-(5Z,8Z,11Z,14Z- eicosatetraenoyl)-sn-glycero-3-phosphoethanolamine + L-serine = 1-(1Z-octadecenyl)-2-(5Z,8Z,11Z,14Z-eicosatetraenoyl)-sn-glycero-3-phospho-L-serine + ethanolamine [RHEA:41604]
  1-(1Z-octadecenyl)-2-(4Z,7Z,10Z,13Z,16Z,19Z-docosahexaenoyl)-sn-glycero-3-phosphoethanolamine + L-serine = 1-(1Z-octadecenyl)-2-(4Z,7Z,10Z,13Z,16Z,19Z-docosahexaenoyl)-sn-glycero-3-phospho-L-serine + ethanolamine [RHEA:41496]
  1-octadecanoyl-2-(9Z-octadecenoyl)-sn-glycero-3-phosphoethanolamine + L-serine = 1-octadecanoyl-2-(9Z-octadecenoyl)-sn-glycero-3-phospho-L-serine + ethanolamine [RHEA:40795]
Member: L-serine-phosphatidylethanolamine phosphatidyltransferase (EC 2.7.8.29). Genes: PTDSS1 (A0A2U4AI51)
  a 1,2-diacyl-sn-glycero-3-phosphoethanolamine + L-serine = a 1,2-diacyl-sn-glycero-3-phospho-L-serine + ethanolamine [RHEA:27606]
  a 1,2-diacyl-sn-glycero-3-phosphocholine + L-serine = a 1,2-diacyl-sn-glycero-3-phospho-L-serine + choline [RHEA:45088]
